# Polyamine metabolism > putrescine biosynthesis > plastidial/nuclear pathway > N-carbamoylputrescine amidohydrolase

Organism: Hordeum vulgare
Source: MapMan bin assignment (PLAZA 5.0)

Genes assigned to this bin (1):
- Horvu_MOREX_5H01G029300

Identifier: 8.1.1.3
Parent bin: Polyamine metabolism > putrescine biosynthesis > plastidial/nuclear pathway
